One subsystem of AGORA2 Aeromonas veronii AVNIH1, a genome-scale metabolic model of Aeromonas veronii AVNIH1, version 2.01: 12 reactions and 17 genes.

1. 5aizc decarboxylase, EC 4.1.1.21
   5-amino-1-(5-phospho-D-ribosyl)imidazole-4-carboxylate + H+ → 5-amino-1-(5-phospho-D-ribosyl)imidazole + CO2  (cytosol)
   Genes: (Aeromonas_veronii_AVNIH1__.RAST.CDS.2648 and (Aeromonas_veronii_AVNIH1__.RAST.CDS.2354 or Aeromonas_veronii_AVNIH1__.RAST.CDS.2649)) or Aeromonas_veronii_AVNIH1__.RAST.CDS.2648 or (Aeromonas_veronii_AVNIH1__.RAST.CDS.2354 or Aeromonas_veronii_AVNIH1__.RAST.CDS.2649)
   MetaNetX MNXR81638

2. Adenosine Deaminase, EC 3.5.4.4
   Adenosine + H2O + H+ → Inosine + Ammonium  (cytosol)
   Genes: Aeromonas_veronii_AVNIH1__.RAST.CDS.2369 or Aeromonas_veronii_AVNIH1__.RAST.CDS.903
   Rhea 24411; KEGG R01560; MetaNetX MNXR95432

3. Purine-Nucleoside Phosphorylase (Inosine), EC 2.4.2.1, 2.4.2.15
   Inosine + phosphate ⇌ Hypoxanthine + alpha-D-Ribose 1-phosphate  (cytosol)
   Genes: Aeromonas_veronii_AVNIH1__.RAST.CDS.1984
   Rhea 27649; KEGG R01863; MetaNetX MNXR103347

4. Purine-Nucleoside Phosphorylase (Deoxyinosine), EC 2.4.2.1, 2.4.2.4
   Deoxyinosine + phosphate ⇌ 2-Deoxy-D-ribose 1-phosphate + Hypoxanthine  (cytosol)
   Genes: Aeromonas_veronii_AVNIH1__.RAST.CDS.1984
   Rhea 27753; KEGG R02748; MetaNetX MNXR103348

5. Purine-Nucleoside Phosphorylase (Deoxyadenosine), EC 2.4.2.1
   2-deoxyadenosine + phosphate ⇌ 2-Deoxy-D-ribose 1-phosphate + Adenine  (cytosol)
   Genes: Aeromonas_veronii_AVNIH1__.RAST.CDS.1984
   Rhea 27745; KEGG R02557; MetaNetX MNXR103344

6. Purine-Nucleoside Phosphorylase (Deoxyguanosine), EC 2.4.2.1, 2.4.2.4
   Deoxyguanosine + phosphate ⇌ 2-Deoxy-D-ribose 1-phosphate + Guanine  (cytosol)
   Genes: Aeromonas_veronii_AVNIH1__.RAST.CDS.1984
   Rhea 27741; KEGG R01969; MetaNetX MNXR103346

7. Guanine Deaminase, EC 3.5.4.3
   Guanine + H2O + H+ → Ammonium + Xanthine  (cytosol)
   Genes: Aeromonas_veronii_AVNIH1__.RAST.CDS.483
   Rhea 14668; KEGG R01676; MetaNetX MNXR100464

8. xanthine phosphoribosyltransferase, EC 2.4.2.22, 2.4.2.8
   5-Phospho-alpha-D-ribose 1-diphosphate + Xanthine → Diphosphate + Xanthosine 5-phosphate  (cytosol)
   Genes: Aeromonas_veronii_AVNIH1__.RAST.CDS.3358 or Aeromonas_veronii_AVNIH1__.RAST.CDS.1807
   KEGG R02142; MetaNetX MNXR105243

9. Xanthine:NAD+ Oxidoreductase, EC 1.17.1.4
   H2O + NAD+ + Xanthine → H+ + NADH + Urate  (cytosol)
   Genes: Aeromonas_veronii_AVNIH1__.RAST.CDS.479 and Aeromonas_veronii_AVNIH1__.RAST.CDS.481 and Aeromonas_veronii_AVNIH1__.RAST.CDS.480
   MetaNetX MNXR5348

10. Purine-Nucleoside Phosphorylase (Guanosine), EC 2.4.2.1, 2.4.2.15
   Guanosine + phosphate ⇌ Guanine + alpha-D-Ribose 1-phosphate  (cytosol)
   Genes: Aeromonas_veronii_AVNIH1__.RAST.CDS.1984
   Rhea 13236; KEGG R02147; MetaNetX MNXR103345

11. adenosine hydrolase, EC 3.2.2.8
   Adenosine + H2O → Adenine + D-ribose  (cytosol)
   Genes: Aeromonas_veronii_AVNIH1__.RAST.CDS.1168 or Aeromonas_veronii_AVNIH1__.RAST.CDS.4007
   MetaNetX MNXR68287

12. 5-Nucleotidase (IMP), EC 3.1.3.5, 3.1.3.99
   H2O + IMP → Inosine + phosphate  (cytosol)
   Genes: Aeromonas_veronii_AVNIH1__.RAST.CDS.571 or Aeromonas_veronii_AVNIH1__.RAST.CDS.3680 or Aeromonas_veronii_AVNIH1__.RAST.CDS.1717
   Rhea 27721; KEGG R01126; MetaNetX MNXR102030

Subsystem: Purine catabolism